Pathway: Pyrimidine metabolism - Gloeobacter kilaueensis
KEGG pathway glj00240
Organism: Gloeobacter kilaueensis (Prokaryotes > Bacteria > Cyanobacteriota > Gloeobacter)
The steps and any description are KEGG's general ones. This genome's genes are matched to them by orthology.
Class: Metabolism > Nucleotide metabolism

## Pyrimidine ribonucleotide biosynthesis, UMP => UDP/UTP,CDP/CTP (module M00052, complete in this genome)
(1) UMP <=> UDP. ATP + UMP <=> ADP + UDP (R00158, EC 2.7.4.22). Catalysed by uridylate kinase: pyrH (GKIL_2474).
(2) UDP <=> UTP. ATP + UDP <=> ADP + UTP (R00156, EC 2.7.4.6). Catalysed by nucleoside-diphosphate kinase: ndk (GKIL_0428).
(3) UTP => CTP. ATP + UTP + Ammonia <=> ADP + Orthophosphate + CTP (R00571, EC 6.3.4.2). Catalysed by CTP synthase: pyrG (GKIL_2300). Alternatively: ATP + UTP + L-Glutamine + H2O <=> ADP + Orthophosphate + CTP + L-Glutamate (R00573, EC 6.3.4.2). Catalysed by CTP synthase: pyrG.
(4) CTP <=> CDP. ATP + CDP <=> ADP + CTP (R00570, EC 2.7.4.6). Catalysed by nucleoside-diphosphate kinase: ndk.

## De novo pyrimidine biosynthesis, glutamine (+ PRPP) => UMP (module M00051, partly present)
(1) L-Glutamine => Carbamoyl phosphate. 2 ATP + L-Glutamine + HCO3- + H2O <=> 2 ADP + Orthophosphate + L-Glutamate + Carbamoyl phosphate (R00575, EC 6.3.5.5). Catalysed by carbamoyl-phosphate synthase large subunit: carB (GKIL_2461); carbamoyl-phosphate synthase small subunit: carA (GKIL_3285).
(2) Carbamoyl phosphate => N-Carbamoyl-L-aspartate. Carbamoyl phosphate + L-Aspartate <=> Orthophosphate + N-Carbamoyl-L-aspartate (R01397, EC 2.1.3.2). Catalysed by aspartate carbamoyltransferase catalytic subunit: pyrB (GKIL_0086).
(3) N-Carbamoyl-L-aspartate <=> (S)-Dihydroorotate. (S)-Dihydroorotate + H2O <=> N-Carbamoyl-L-aspartate (R01993, EC 3.5.2.3). Catalysed by dihydroorotase: pyrC (GKIL_0972), pyrC (GKIL_3938).
(4) (S)-Dihydroorotate <=> Orotate. (S)-Dihydroorotate + Quinone <=> Orotate + Hydroquinone (R01868, EC 1.3.5.2). Catalysed by dihydroorotate dehydrogenase: pyrD (GKIL_3625).
(5) Orotate + 5-Phospho-alpha-D-ribose 1-diphosphate <=> Orotidine 5'-phosphate. Orotidine 5'-phosphate + Diphosphate <=> Orotate + 5-Phospho-alpha-D-ribose 1-diphosphate (R01870, EC 2.4.2.10). Catalysed by orotate phosphoribosyltransferase: pyrE (GKIL_3878); uridine monophosphate synthetase: pyrF (GKIL_3117).
(6) Orotidine 5'-phosphate => UMP. Orotidine 5'-phosphate <=> UMP + CO2 (R00965, EC 4.1.1.23). Catalysed by orotidine-5'-phosphate decarboxylase: pyrF (GKIL_3235); uridine monophosphate synthetase: pyrF.

## Pyrimidine deoxyribonucleotide biosynthesis, UDP => dTTP (module M00938, partly present)
(1) UDP => dUDP. dUDP + Thioredoxin disulfide + H2O <=> Thioredoxin + UDP (R02018, EC 1.17.4.1). Catalysed by ribonucleoside-diphosphate reductase alpha chain: nrdA (GKIL_0295).
(2) dUDP <=> dUTP. ATP + dUDP <=> ADP + dUTP (R02331, EC 2.7.4.6). Catalysed by nucleoside-diphosphate kinase: ndk.
(3) dUTP => dUMP. dUTP + H2O <=> dUMP + Diphosphate (R02100, EC 3.6.1.23). Catalysed by dUTP diphosphatase: dut (GKIL_2581).
(4) dUMP => dTMP. 5,10-Methylenetetrahydrofolate + dUMP + NADPH + H+ <=> Tetrahydrofolate + dTMP + NADP+ (R06613, EC 2.1.1.148). Catalysed by thymidylate synthase (FAD): thyX (GKIL_2490).
(5) dTMP => dTDP. ATP + dTMP <=> ADP + dTDP (R02094, EC 2.7.4.9). Catalysed by dTMP kinase: tmk (GKIL_3860).
(6) dTDP <=> dTTP. ATP + dTDP <=> ADP + dTTP (R02093, EC 2.7.4.6). Catalysed by nucleoside-diphosphate kinase: ndk.

## Deoxyribonucleotide biosynthesis, ADP/GDP/CDP/UDP => dATP/dGTP/dCTP/dUTP (module M00053, partly present)
(1) ADP => dADP. dADP + Thioredoxin disulfide + H2O <=> Thioredoxin + ADP (R02017, EC 1.17.4.1). Catalysed by ribonucleoside-diphosphate reductase alpha chain: nrdA.
(2) dADP => dATP. ATP + dADP <=> ADP + dATP (R01137, EC 2.7.4.6). Catalysed by nucleoside-diphosphate kinase: ndk.
(3) New starting compound: GDP => dGDP. dGDP + Thioredoxin disulfide + H2O <=> GDP + Thioredoxin (R02019, EC 1.17.4.1). Catalysed by ribonucleoside-diphosphate reductase alpha chain: nrdA.
(4) dGDP => dGTP. ATP + dGDP <=> ADP + dGTP (R01857, EC 2.7.4.6). Catalysed by nucleoside-diphosphate kinase: ndk.
(5) New starting compound: CDP => dCDP. dCDP + Thioredoxin disulfide + H2O <=> Thioredoxin + CDP (R02024, EC 1.17.4.1). Catalysed by ribonucleoside-diphosphate reductase alpha chain: nrdA.
(6) dCDP <=> dCTP. ATP + dCDP <=> ADP + dCTP (R02326, EC 2.7.4.6). Catalysed by nucleoside-diphosphate kinase: ndk.
(7) New starting compound: UDP => dUDP. Reaction R02018 (nrdA), as in step 1 of module M00938.
(8) dUDP <=> dUTP. Reaction R02331 (ndk), as in step 2 of module M00938.

## Further reactions
- Uracil => UMP. UMP + Diphosphate <=> Uracil + 5-Phospho-alpha-D-ribose 1-diphosphate (R00966, EC 2.4.2.9). Catalysed by uracil phosphoribosyltransferase: upp (GKIL_3202); pyrimidine operon attenuation protein / uracil phosphoribosyltransferase: pyrR (GKIL_0761).
- UMP => Uridine. UMP + H2O <=> Uridine + Orthophosphate (R00963, EC 3.1.3.5). Catalysed by 5'/3'-nucleotidase: surE (GKIL_0261).
- dUMP => dUDP. ATP + dUMP <=> ADP + dUDP (R02098, EC 2.7.4.9). Catalysed by dTMP kinase: tmk.
- dUMP => Deoxyuridine. dUMP + H2O <=> Deoxyuridine + Orthophosphate (R02102, EC 3.1.3.5). Catalysed by 5'/3'-nucleotidase: surE.
- dTMP => Thymidine. dTMP + H2O <=> Thymidine + Orthophosphate (R01569, EC 3.1.3.5). Catalysed by 5'/3'-nucleotidase: surE.
- dTTP => dTMP. dTTP + H2O <=> dTMP + Diphosphate (R11323, EC 3.6.1.-). Catalysed by nucleoside triphosphate pyrophosphatase: maf (GKIL_4208), maf (GKIL_0627).
- UTP => UMP. UTP + H2O <=> UMP + Diphosphate (R00662, EC 3.6.1.-). Catalysed by nucleoside triphosphate pyrophosphatase: maf.
- CTP => CMP. CTP + H2O <=> CMP + Diphosphate (R00515, EC 3.6.1.-). Catalysed by nucleoside triphosphate pyrophosphatase: maf.
- Cytosine => Uracil. Cytosine + H2O <=> Uracil + Ammonia (R00974, EC 3.5.4.1). Catalysed by cytosine/creatinine deaminase: codA (GKIL_2538).
- CMP => Cytidine. CMP + H2O <=> Cytidine + Orthophosphate (R00511, EC 3.1.3.5). Catalysed by 5'/3'-nucleotidase: surE.
- CMP <=> CDP. ATP + CMP <=> ADP + CDP (R00512, EC 2.7.4.25). Catalysed by pantoate ligase / CMP/dCMP kinase: panC (GKIL_1508).
- dCMP => Deoxycytidine. dCMP + H2O <=> Deoxycytidine + Orthophosphate (R01664, EC 3.1.3.5). Catalysed by 5'/3'-nucleotidase: surE.
- dCMP <=> dCDP. ATP + dCMP <=> ADP + dCDP (R01665, EC 2.7.4.25). Catalysed by pantoate ligase / CMP/dCMP kinase: panC.
- 2'-Deoxy-5-hydroxymethylcytidine-5'-diphosphate => 2'-Deoxy-5-hydroxymethylcytidine-5'-triphosphate. 2'-Deoxy-5-hydroxymethylcytidine-5'-diphosphate + ATP <=> 2'-Deoxy-5-hydroxymethylcytidine-5'-triphosphate + ADP (R00139, EC 2.7.4.6). Catalysed by nucleoside-diphosphate kinase: ndk.
- dCTP => dUTP. dCTP + H2O <=> dUTP + Ammonia (R02325, EC 3.5.4.13). Catalysed by dCTP deaminase: dcd (GKIL_3921).
- 5-Methylcytosine => Thymine. 5-Methylcytosine + H2O <=> Thymine + Ammonia (R01411, EC 3.5.4.1). Catalysed by cytosine/creatinine deaminase: codA.
- 3'-UMP => Uridine. 3'-UMP + H2O <=> Uridine + Orthophosphate (R01877, EC 3.1.3.6). Catalysed by 5'/3'-nucleotidase: surE.
- 3'-CMP => Cytidine. 3'-CMP + H2O <=> Cytidine + Orthophosphate (R02370, EC 3.1.3.6). Catalysed by 5'/3'-nucleotidase: surE.

## Modules complete in this genome
- Pyrimidine ribonucleotide biosynthesis, UMP => UDP/UTP,CDP/CTP (M00052)
